Protein biosynthesis > ribosome biogenesis > large ribosomal subunit (LSU) > LSU processome > pre-60S ribosomal subunit nuclear export > NOC export complexes > component NOC1/SWA2
Lolium perenne, MapMan bin assignment (PLAZA 5.0)

Identifier: 17.1.2.2.2.1.1
Parent bin: Protein biosynthesis > ribosome biogenesis > large ribosomal subunit (LSU) > LSU processome > pre-60S ribosomal subunit nuclear export > NOC export complexes

Genes assigned to this bin (1):
- V3.Lp_chr6_0G10986
